Pathway: Fructose and mannose metabolism - Prionailurus bengalensis (leopard cat)
KEGG pathway pbg00051
Organism: Prionailurus bengalensis (leopard cat) (Eukaryotes > Animals > Mammals > Carnivora)
The steps and any description are KEGG's general ones. This genome's genes are matched to them by orthology.
Class: Metabolism > Carbohydrate metabolism

## GDP-Man biosynthesis, Man => GDP-Man (module M01015, complete in this genome)
1) D-Mannose => D-Mannose 6-phosphate. ATP + D-Mannose <=> ADP + D-Mannose 6-phosphate (R01326, EC 2.7.1.1). Catalysed by hexokinase: HK3 (122491733), HK1 (122492835), HKDC1 (122492836), HK2 (122497068).
2) D-Mannose 6-phosphate <=> D-Mannose 1-phosphate (R01818, EC 5.4.2.8). Catalysed by phosphomannomutase: PMM2 (122471688), PMM1 (122472818).
3) D-Mannose 1-phosphate => GDP-mannose. GTP + D-Mannose 1-phosphate <=> Diphosphate + GDP-mannose (R00885, EC 2.7.7.13). Catalysed by mannose-1-phosphate guanylyltransferase: GMPPA (122481816), GMPPB (122488720).

## GDP-L-Fuc biosynthesis, GDP-Man => GDP-L-Fuc (module M01016, complete in this genome)
1) GDP-mannose => GDP-4-dehydro-6-deoxy-D-mannose. GDP-mannose <=> GDP-4-dehydro-6-deoxy-D-mannose + H2O (R00888, EC 4.2.1.47). Catalysed by GDPmannose 4,6-dehydratase: GMDS (122489304).
2) GDP-4-dehydro-6-deoxy-D-mannose => GDP-L-fucose. GDP-L-fucose + NADP+ <=> GDP-4-dehydro-6-deoxy-D-mannose + NADPH + H+ (R05692, EC 1.1.1.271). Catalysed by GDP-L-fucose synthase: GFUS (122495899).

## Further reactions
- D-Fructose 6-phosphate <=> D-Mannose 6-phosphate. D-Mannose 6-phosphate <=> D-Fructose 6-phosphate (R00772, EC 5.3.1.8). Catalysed by mannose-6-phosphate isomerase: MPI (122468415).
- D-Fructose => D-Fructose 6-phosphate. ATP + D-Fructose <=> ADP + D-Fructose 6-phosphate (R00760, EC 2.7.1.1). Catalysed by hexokinase: HK3, HK1, HKDC1, HK2.
- D-Fructose 6-phosphate => D-Fructose 1,6-bisphosphate. ATP + D-Fructose 6-phosphate <=> ADP + D-Fructose 1,6-bisphosphate (R00756, EC 2.7.1.11). Catalysed by 6-phosphofructokinase 1: PFKP (122472248), PFKM (122473338), PFKL (122491108).
- D-Fructose 1,6-bisphosphate => D-Fructose 6-phosphate. D-Fructose 1,6-bisphosphate + H2O <=> D-Fructose 6-phosphate + Orthophosphate (R00762, EC 3.1.3.11). Catalysed by fructose-1,6-bisphosphatase I: FBP2 (122474359), FBP1 (122475277).
- D-Fructose 1,6-bisphosphate <=> D-Glyceraldehyde 3-phosphate. D-Fructose 1,6-bisphosphate <=> Glycerone phosphate + D-Glyceraldehyde 3-phosphate (R01068, EC 4.1.2.13). Catalysed by fructose-bisphosphate aldolase, class I: ALDOA (122471490), ALDOB (122475260), ALDOC (122485165).
- D-Glyceraldehyde 3-phosphate <=> Glycerone phosphate (R01015, EC 5.3.1.1). Catalysed by triosephosphate isomerase (TIM): TPI1 (122472383).
- beta-D-Fructose 2,6-bisphosphate => D-Fructose 6-phosphate. beta-D-Fructose 2,6-bisphosphate + H2O <=> D-Fructose 6-phosphate + Orthophosphate (R00763, EC 3.1.3.46). Catalysed by 6-phosphofructo-2-kinase / fructose-2,6-biphosphatase 3: PFKFB3 (122473023); fructose-2,6-bisphosphatase: TIGAR (122472691); 6-phosphofructo-2-kinase / fructose-2,6-biphosphatase 1: PFKFB1 (122477922); 6-phosphofructo-2-kinase / fructose-2,6-biphosphatase 2: PFKFB2 (122476191); 6-phosphofructo-2-kinase / fructose-2,6-biphosphatase 4: PFKFB4 (122487232).
- D-Fructose => D-Fructose 1-phosphate. ATP + D-Fructose <=> ADP + D-Fructose 1-phosphate (R00866, EC 2.7.1.3). Catalysed by ketohexokinase: KHK (122497345).
- D-Fructose 1-phosphate <=> Glycerone phosphate + D-Glyceraldehyde (R02568, EC 4.1.2.13). Catalysed by fructose-bisphosphate aldolase, class I: ALDOA, ALDOB, ALDOC.
- D-Glyceraldehyde => D-Glyceraldehyde 3-phosphate. ATP + D-Glyceraldehyde <=> ADP + D-Glyceraldehyde 3-phosphate (R01059, EC 2.7.1.28). Catalysed by triose/dihydroxyacetone kinase / FAD-AMP lyase (cyclizing): TKFC (122483850).
- beta-D-Fructose 2,6-bisphosphate => beta-D-Fructose 6-phosphate. beta-D-Fructose 2,6-bisphosphate + H2O <=> beta-D-Fructose 6-phosphate + Orthophosphate (R02731, EC 3.1.3.46). Catalysed by 6-phosphofructo-2-kinase / fructose-2,6-biphosphatase 3: PFKFB3; fructose-2,6-bisphosphatase: TIGAR.
- D-Sorbitol <=> D-Fructose. D-Sorbitol + NAD+ <=> D-Fructose + NADH + H+ (R00875, EC 1.1.1.14). Catalysed by L-iditol 2-dehydrogenase: SORD (122468702).
- D-Sorbitol <=> alpha-D-Glucose. D-Sorbitol + NADP+ <=> alpha-D-Glucose + NADPH + H+ (R01787, EC 1.1.1.21). Catalysed by aldehyde reductase: AKR1B1 (122488304).
- L-Fucose => L-Fucose 1-phosphate. ATP + L-Fucose <=> ADP + L-Fucose 1-phosphate (R03161, EC 2.7.1.52). Catalysed by fucokinase: FCSK (122494442).
- L-Fucose 1-phosphate <=> GDP-L-fucose. GTP + L-Fucose 1-phosphate <=> Diphosphate + GDP-L-fucose (R01951, EC 2.7.7.30). Catalysed by fucose-1-phosphate guanylyltransferase: FPGT (122480640).
- L-Fucose => L-Fucono-1,5-lactone. L-Fucose + NAD+ <=> L-Fucono-1,5-lactone + NADH + H+ (R08926, EC 1.1.1.122). Catalysed by D-threo-aldose 1-dehydrogenase: HSD17B14 (122494857).
- L-Fuconate => 2-Dehydro-3-deoxy-L-fuconate. L-Fuconate <=> 2-Dehydro-3-deoxy-L-fuconate + H2O (R03688, EC 4.2.1.68). Catalysed by L-fuconate dehydratase: ENOSF1 (122470612).
- alpha-L-Fucopyranose <=> beta-L-Fucopyranose (R10764, EC 5.1.3.29). Catalysed by L-fucose mutarotase: FUOM (122493417).

## Modules complete in this genome
- GDP-L-Fuc biosynthesis, GDP-Man => GDP-L-Fuc (M01016)
- GDP-Man biosynthesis, Man => GDP-Man (M01015)
- GDP-Man biosynthesis, Fru-6P => GDP-Man (M01000)
